# Protein biosynthesis > organelle machinery > plastidial ribosome biogenesis > small ribosomal subunit proteome > component uS8c

Organism: Zea mays
Source: MapMan bin assignment (MapMan store resource 537)

Genes assigned to this bin (2):
- rps8 (ribosomal protein S8)
- grmzm5g845244

Identifier: 17.6.2.3.8
Parent bin: Protein biosynthesis > organelle machinery > plastidial ribosome biogenesis > small ribosomal subunit proteome
